Nucleotide Salvage Pathway in Streptomyces varsoviensis NRRL ISP 5346
Subsystem of EMBL GEMs Streptomyces varsoviensis NRRL ISP 5346, a genome-scale metabolic model of Streptomyces varsoviensis NRRL ISP 5346. It holds 93 reactions and 69 genes.
The model file names no subsystems; reactions are grouped by the subsystem or pathway that their identifiers have in BiGG, VMH, KEGG or MetaCyc, so a group may be only a fragment of its pathway.

1. Adenosine deaminase, EC 3.5.4.4
   Adenosine + H+ + H2O → Inosine + Ammonium  (cytosol)
   Genes: WP_030887279.1 or WP_037962979.1 or WP_078645177.1

2. Purine-nucleoside phosphorylase (Inosine), EC 2.4.2.15
   Inosine + Phosphate ⇌ Hypoxanthine + Alpha-D-Ribose 1-phosphate  (cytosol)
   Genes: WP_030893266.1

3. Hypoxanthine dehydrogenase, EC 1.17.1.4
   H2O + Hypoxanthine + NAD+ → H+ + NADH + Xanthine  (cytosol)
   Genes: WP_030882757.1 or WP_030885925.1

4. Purine-nucleoside phosphorylase (Xanthosine), EC 2.4.2.1
   Phosphate + Xanthosine ⇌ Alpha-D-Ribose 1-phosphate + Xanthine  (cytosol)
   Genes: WP_030893266.1

5. Purine-nucleoside phosphorylase (Adenosine), EC 2.4.2.1
   Adenosine + Phosphate ⇌ Adenine + Alpha-D-Ribose 1-phosphate  (cytosol)
   Genes: WP_030893266.1

6. Adenine deaminase, EC 3.5.4.2
   Adenine + H+ + H2O → Hypoxanthine + Ammonium  (cytosol)
   Genes: WP_078645527.1

7. Hypoxanthine phosphoribosyltransferase (Hypoxanthine), EC 2.4.2.8
   Hypoxanthine + 5-Phospho-alpha-D-ribose 1-diphosphate → IMP + Diphosphate  (cytosol)
   Genes: WP_030880520.1 or WP_030893155.1

8. Purine-nucleoside phosphorylase (Deoxyinosine), EC 2.4.2.4
   Deoxyinosine + Phosphate ⇌ 2-Deoxy-D-ribose 1-phosphate + Hypoxanthine  (cytosol)
   Genes: WP_030893266.1

9. Purine-nucleoside phosphorylase (Deoxyadenosine), EC 2.4.2.1
   Deoxyadenosine + Phosphate ⇌ 2-Deoxy-D-ribose 1-phosphate + Adenine  (cytosol)
   Genes: WP_030893266.1

10. Purine-nucleoside phosphorylase (Deoxyguanosine), EC 2.4.2.4
   Deoxyguanosine + Phosphate ⇌ 2-Deoxy-D-ribose 1-phosphate + Guanine  (cytosol)
   Genes: WP_030893266.1

11. Thymidine phosphorylase, EC 2.4.2.4
   Phosphate + Thymidine ⇌ 2-Deoxy-D-ribose 1-phosphate + Thymine  (cytosol)
   Genes: WP_030887295.1

12. Guanine deaminase, EC 3.5.4.3
   Guanine + H+ + H2O → Ammonium + Xanthine  (cytosol)
   Genes: WP_030874770.1 or WP_030877113.1

13. Xanthine dehydrogenase, EC 1.17.1.4
   H2O + NAD+ + Xanthine → H+ + NADH + Urate  (cytosol)
   Genes: WP_030874786.1 or WP_030882757.1 or WP_030885925.1

14. Xanthine phosphoribosyltransferase, EC 2.4.2.8
   5-Phospho-alpha-D-ribose 1-diphosphate + Xanthine → Diphosphate + Xanthosine 5'-phosphate  (cytosol)
   Genes: WP_030893155.1

15. Guanine phosphoribosyltransferase, EC 2.4.2.8
   Guanine + 5-Phospho-alpha-D-ribose 1-diphosphate → GMP + Diphosphate  (cytosol)
   Genes: WP_030893155.1

16. Guanylate kinase (GMP:ATP), EC 2.7.4.8
   ATP + GMP ⇌ ADP + GDP  (cytosol)
   Genes: WP_030879422.1 or WP_078643344.1

17. Purine-nucleoside phosphorylase (Guanosine), EC 2.4.2.15
   Guanosine + Phosphate ⇌ Guanine + Alpha-D-Ribose 1-phosphate  (cytosol)
   Genes: WP_030893266.1

18. Pyrimidine-nucleoside phosphorylase (uracil), EC 2.4.2.3
   Phosphate + Uridine ⇌ Alpha-D-Ribose 1-phosphate + Uracil  (cytosol)

19. Pyrimidine oxygenase
   H+ + NADH + O2 + Uracil → NAD+ + Ureidoacrylate peracid  (cytosol)
   Genes: WP_030874834.1 and WP_030890512.1

20. Peroxyureidoacrylate hydrolase, EC 3.5.1.110
   H2O + Ureidoacrylate peracid → Carbamate + H+ + Peroxyaminoacrylate  (cytosol)
   Genes: WP_030889342.1

21. Carbamate deaminase, EC 4.2.1.104
   Carbamate + 2 H+ → CO2 + Ammonium  (cytosol)
   Genes: none (spontaneous)

22. Peroxyaminoacrylate reductase
   NADH + Peroxyaminoacrylate → 3-Aminoacrylate + H2O + NAD+  (cytosol)
   Genes: WP_030877612.1 or WP_030882645.1

23. 3-aminoacrylate hydrolase, EC 3.5.1.-
   3-Aminoacrylate + H+ + H2O → Malonate semialdehyde + Ammonium  (cytosol)
   Genes: WP_030891743.1 or WP_030892486.1

24. Uracil phosphoribosyltransferase, EC 2.4.2.9
   5-Phospho-alpha-D-ribose 1-diphosphate + Uracil → Diphosphate + UMP  (cytosol)
   Genes: WP_030879719.1 or WP_030886410.1

25. 5'-nucleotidase (UMP), EC 3.1.3.5
   H2O + UMP → Phosphate + Uridine  (cytosol)
   Genes: WP_030884828.1 or WP_078645078.1

26. UMP kinase, EC 2.7.4.4
   ATP + UMP ⇌ ADP + UDP  (cytosol)
   Genes: WP_030885018.1 or WP_030886848.1

27. Adenine phosphoribosyltransferase, EC 2.4.2.8
   Adenine + 5-Phospho-alpha-D-ribose 1-diphosphate → AMP + Diphosphate  (cytosol)
   Genes: WP_030879653.1

28. Adenylate kinase, EC 2.7.4.3
   AMP + ATP ⇌ 2 ADP  (cytosol)
   Genes: WP_030890703.1

29. Adentylate kinase (GTP), EC 2.7.4.4
   AMP + GTP ⇌ ADP + GDP  (cytosol)
   Genes: WP_030890703.1

30. Adenylate cyclase, EC 4.6.1.1
   ATP → CAMP + Diphosphate  (cytosol)
   Genes: WP_030893128.1 or WP_030893136.1 or WP_078643492.1

31. 3',5'-cyclic-nucleotide phosphodiesterase, EC 3.1.4.53
   CAMP + H2O → AMP + H+  (cytosol)
   Genes: WP_030876364.1

32. Adenosine kinase, EC 2.7.1.74
   Adenosine + ATP → ADP + AMP + H+  (cytosol)
   Genes: WP_030883774.1 or WP_030890703.1

33. ATP amine hydrolysis (spontaneous), EC 3.5.4.18
   ATP + H+ + H2O → ITP + Ammonium  (cytosol)
   Genes: none (spontaneous)

34. Adentylate kinase (ITP)
   AMP + ITP ⇌ ADP + IDP  (cytosol)
   Genes: WP_030890703.1

35. Nucleoside-triphosphatase (ITP), EC 3.6.1.5
   H2O + ITP → H+ + IDP + Phosphate  (cytosol)
   Genes: WP_030878561.1 or WP_030887893.1

36. Nucleoside triphosphate pyrophosphorylase (itp), EC 3.6.1.8
   H2O + ITP → H+ + IMP + Diphosphate  (cytosol)
   Genes: WP_030875199.1 or WP_048833099.1

37. Cytosine deaminase, EC 3.5.4.1
   Cytosine + H+ + H2O → Ammonium + Uracil  (cytosol)
   Genes: WP_030883172.1 or WP_030886402.1

38. Cytidine deaminase, EC 3.5.4.5
   Cytidine + H+ + H2O → Ammonium + Uridine  (cytosol)
   Genes: WP_048832499.1

39. Cytidylate kinase (CMP), EC 2.7.4.25
   ATP + CMP ⇌ ADP + CDP  (cytosol)
   Genes: WP_030886848.1

40. Nucleoside-diphosphate kinase (ATP:CDP), EC 2.7.4.6
   ATP + CDP ⇌ ADP + CTP  (cytosol)
   Genes: WP_030890122.1

41. Nucleoside-triphosphatase (CTP), EC 3.6.1.5
   CTP + H2O → CDP + H+ + Phosphate  (cytosol)
   Genes: WP_030878561.1 or WP_030887893.1

42. Ribonucleoside-diphosphate reductase (CDP), EC 1.17.4.1
   CDP + Reduced thioredoxin → DCDP + H2O + Oxidized thioredoxin  (cytosol)
   Genes: WP_030876510.1 or WP_030884460.1 or WP_030889913.1

43. Cytidylate kinase (dCMP), EC 2.7.4.25
   ATP + DCMP ⇌ ADP + DCDP  (cytosol)
   Genes: WP_030886848.1

44. Nucleoside-diphosphate kinase (ATP:dCDP), EC 2.7.4.6
   ATP + DCDP ⇌ ADP + DCTP  (cytosol)
   Genes: WP_030890122.1

45. DCTP deaminase, EC 3.5.4.13
   DCTP + H+ + H2O → DUTP + Ammonium  (cytosol)
   Genes: WP_030893157.1

46. DUTP diphosphatase, EC 3.6.1.23
   DUTP + H2O → DUMP + H+ + Diphosphate  (cytosol)
   Genes: WP_030884303.1 or WP_048833099.1 or WP_078643616.1

47. 5'-nucleotidase (dUMP), EC 3.1.3.89
   DUMP + H2O → Deoxyuridine + Phosphate  (cytosol)
   Genes: WP_030884828.1 or WP_078645078.1

48. Deoxyuridine kinase (ATP:Deoxyuridine), EC 2.7.1.21
   ATP + Deoxyuridine → ADP + DUMP + H+  (cytosol)
   Genes: WP_030884343.1

49. Nucleoside-diphosphate kinase (ATP:dUDP), EC 2.7.4.6
   ATP + DUDP ⇌ ADP + DUTP  (cytosol)
   Genes: WP_030890122.1

50. Nucleoside triphosphate pyrophosphorylase (dctp), EC 3.6.1.65
   DCTP + H2O → DCMP + H+ + Diphosphate  (cytosol)
   Genes: WP_030877562.1 or WP_030886714.1 or WP_048832188.1 or WP_048832488.1 or WP_048833099.1 or WP_078643616.1

51. Nucleoside triphosphate pyrophosphorylase (ctp), EC 3.6.1.8
   CTP + H2O → CMP + H+ + Diphosphate  (cytosol)
   Genes: WP_030877562.1 or WP_030886714.1 or WP_048832188.1 or WP_048832488.1 or WP_048833099.1

52. Deoxyadenosine deaminase, EC 3.5.4.4
   Deoxyadenosine + H+ + H2O → Deoxyinosine + Ammonium  (cytosol)
   Genes: WP_037962979.1 or WP_078645177.1

53. Diguanylate cyclase
   2 GTP → 2 Diphosphate + Cyclic diguanosine monophosphate  (cytosol)
   Genes: WP_030881227.1 or WP_030881588.1 or WP_030884315.1 or WP_048831992.1 or WP_078643821.1 or WP_078645260.1 or WP_078645757.1

54. GTP diphosphohydrolase, EC 3.6.1.5
   GTP + 2 H2O → GMP + 2 H+ + 2 Phosphate  (cytosol)
   Genes: WP_030879655.1

55. GTP amine hydrolysis (spontaneous)
   GTP + H+ + H2O → Ammonium + XTP  (cytosol)
   Genes: none (spontaneous)

56. Nucleoside triphosphate pyrophosphorylase (xtp), EC 3.6.1.66
   H2O + XTP → H+ + Diphosphate + Xanthosine 5'-phosphate  (cytosol)
   Genes: WP_030875199.1

57. Guanylate cyclase, EC 4.6.1.2
   GTP → 3',5'-Cyclic GMP + Diphosphate  (cytosol)
   Genes: WP_078643492.1

58. 3',5'-cyclic-nucleotide phosphodiesterase, EC 3.1.4.35
   3',5'-Cyclic GMP + H2O → GMP + H+  (cytosol)
   Genes: WP_030876364.1

59. Linear diguanylate phosphodiesterase
   H2O + 5-Phosphoguanylyl(3->5)guanosine → 2 GMP + H+  (cytosol)

60. Nucleoside-diphosphate kinase (ATP:GDP), EC 2.7.4.6
   ATP + GDP ⇌ ADP + GTP  (cytosol)
   Genes: WP_030890122.1

61. Nucleoside-diphosphate kinase (ATP:UDP), EC 2.7.4.6
   ATP + UDP ⇌ ADP + UTP  (cytosol)
   Genes: WP_030890122.1

62. Nucleoside triphosphate pyrophosphorylase (utp), EC 3.6.1.8
   H2O + UTP → H+ + Diphosphate + UMP  (cytosol)
   Genes: WP_048833099.1

63. Ribonucleoside-triphosphate reductase (UTP) (flavodoxin)
   UTP + Flavodoxin (reduced) - obsolete → DUTP + H2O + Flavodoxin (oxidized) - obsolete  (cytosol)

64. Nicotinate-nucleotide adenylyltransferase, EC 2.7.7.18
   ATP + H+ + Nicotinate D-ribonucleotide ⇌ Deamino-NAD+ + Diphosphate  (cytosol)
   Genes: WP_037962838.1

65. 5'-nucleotidase (XMP), EC 3.1.3.5
   H2O + Xanthosine 5'-phosphate → Phosphate + Xanthosine  (periplasm)
   Genes: WP_030881362.1

66. 5'-nucleotidase (IMP), EC 3.1.3.5
   H2O + IMP → Inosine + Phosphate  (periplasm)
   Genes: WP_030881362.1

67. 5'-nucleotidase (UMP), EC 3.1.3.5
   H2O + UMP → Phosphate + Uridine  (periplasm)
   Genes: WP_030881362.1

68. 5'-nucleotidase (dCMP), EC 3.1.3.89
   DCMP + H2O → Deoxycytidine + Phosphate  (periplasm)
   Genes: WP_030881362.1

69. 5'-nucleotidase (CMP), EC 3.1.3.91
   CMP + H2O → Cytidine + Phosphate  (periplasm)
   Genes: WP_030881362.1

70. 5'-nucleotidase (dTMP), EC 3.1.3.89
   DTMP + H2O → Phosphate + Thymidine  (periplasm)
   Genes: WP_030881362.1

71. 5'-nucleotidase (dAMP), EC 3.1.3.89
   DAMP + H2O → Deoxyadenosine + Phosphate  (periplasm)
   Genes: WP_030881362.1

72. 5'-nucleotidase (AMP), EC 3.1.3.5
   AMP + H2O → Adenosine + Phosphate  (periplasm)
   Genes: WP_030881362.1

73. 5'-nucleotidase (dGMP), EC 3.1.3.89
   DGMP + H2O → Deoxyguanosine + Phosphate  (periplasm)
   Genes: WP_030881362.1

74. 5'-nucleotidase (GMP), EC 3.1.3.5
   GMP + H2O → Guanosine + Phosphate  (periplasm)
   Genes: WP_030881362.1

75. Nucleoside-triphosphatase (GTP), EC 3.6.5.6
   GTP + H2O → GDP + H+ + Phosphate  (cytosol)
   Genes: WP_030878561.1 or WP_030887893.1

76. Nucleoside triphosphate pyrophosphorylase (gtp), EC 3.6.1.8
   GTP + H2O → GMP + H+ + Diphosphate  (cytosol)
   Genes: WP_030892556.1 or WP_048833099.1 or WP_051776257.1

77. Nucleoside triphosphate pyrophosphorylase (atp), EC 3.6.1.8
   ATP + H2O → AMP + H+ + Diphosphate  (cytosol)
   Genes: WP_048833099.1

78. Nucleoside triphosphate tripolyhydrolase
   GTP + H2O → Guanosine + Inorganic triphosphate  (cytosol)
   Genes: WP_030876613.1

79. Ribonucleoside-diphosphate reductase (ADP), EC 1.17.4.1
   ADP + Reduced thioredoxin → DADP + H2O + Oxidized thioredoxin  (cytosol)
   Genes: WP_030876510.1 or WP_030884460.1 or WP_030889913.1

80. Deoxyadenylate kinase, EC 2.7.4.3
   ATP + DAMP ⇌ ADP + DADP  (cytosol)
   Genes: WP_030882197.1 or WP_030890703.1

81. Nucleoside-diphosphate kinase (ATP:dADP), EC 2.7.4.6
   ATP + DADP ⇌ ADP + DATP  (cytosol)
   Genes: WP_030890122.1

82. Nucleoside triphosphate pyrophosphorylase (datp), EC 3.6.1.19
   DATP + H2O → DAMP + H+ + Diphosphate  (cytosol)
   Genes: WP_048833099.1

83. Ribonucleoside-diphosphate reductase (GDP), EC 1.17.4.1
   GDP + Reduced thioredoxin → DGDP + H2O + Oxidized thioredoxin  (cytosol)
   Genes: WP_030876510.1 or WP_030884460.1 or WP_030889913.1

84. Deoxyguanylate kinase (dGMP:ATP), EC 2.7.4.8
   ATP + DGMP ⇌ ADP + DGDP  (cytosol)
   Genes: WP_030879422.1 or WP_078643344.1

85. Nucleoside-diphosphate kinase (ATP:dGDP), EC 2.7.4.6
   ATP + DGDP ⇌ ADP + DGTP  (cytosol)
   Genes: WP_030890122.1

86. Nucleoside triphosphate pyrophosphorylase (dgtp), EC 3.6.1.19
   DGTP + H2O → DGMP + H+ + Diphosphate  (cytosol)
   Genes: WP_030892556.1 or WP_048833099.1 or WP_051776257.1

87. Nucleoside triphosphate tripolyhydrolase, EC 3.1.5.1
   DGTP + H2O → Deoxyguanosine + Inorganic triphosphate  (cytosol)
   Genes: WP_030876613.1

88. Ribonucleoside-diphosphate reductase (UDP), EC 1.17.4.1
   Reduced thioredoxin + UDP → DUDP + H2O + Oxidized thioredoxin  (cytosol)
   Genes: WP_030876510.1 or WP_030884460.1 or WP_030889913.1

89. DTMP kinase, EC 2.7.4.9
   ATP + DTMP ⇌ ADP + DTDP  (cytosol)
   Genes: WP_030880761.1

90. Nucleoside-diphosphate kinase (ATP:dTDP), EC 2.7.4.6
   ATP + DTDP ⇌ ADP + DTTP  (cytosol)
   Genes: WP_030890122.1

91. Nucleoside triphosphate pyrophosphorylase (dttp), EC 3.6.1.19
   DTTP + H2O → DTMP + H+ + Diphosphate  (cytosol)
   Genes: WP_048833099.1 or WP_078643616.1

92. 5'-nucleotidase (dTMP), EC 3.1.3.89
   DTMP + H2O → Phosphate + Thymidine  (cytosol)
   Genes: WP_030884828.1 or WP_078645078.1

93. Thymidine kinase (ATP:thymidine), EC 2.7.1.21
   ATP + Thymidine → ADP + DTMP + H+  (cytosol)
   Genes: WP_030884343.1

Genes: WP_030891743.1, WP_030892486.1, WP_030887279.1, WP_037962979.1, WP_078645177.1, WP_078645527.1, WP_030890703.1, WP_030893128.1, WP_030893136.1, WP_078643492.1, WP_030883774.1, WP_030879653.1, WP_030883172.1, WP_030886402.1, WP_048832499.1, WP_030886848.1, WP_030882197.1, WP_030893157.1, WP_030879422.1, WP_078643344.1, WP_030881227.1, WP_030881588.1, WP_030884315.1, WP_048831992.1, WP_078643821.1, WP_078645260.1, WP_078645757.1, WP_030880761.1, WP_030884343.1, WP_030884303.1, WP_048833099.1, WP_078643616.1, WP_030879655.1, WP_030874770.1, WP_030877113.1, WP_030893155.1, WP_030882757.1, WP_030885925.1, WP_030880520.1, WP_030890122.1, WP_037962838.1, WP_030884828.1, WP_078645078.1, WP_030881362.1, WP_030878561.1, WP_030887893.1, WP_030892556.1, WP_051776257.1, WP_030875199.1, WP_030877562.1, WP_030886714.1, WP_048832188.1, WP_048832488.1, WP_030876613.1, WP_030876364.1, WP_030877612.1, WP_030882645.1, WP_030893266.1, WP_030874834.1, WP_030890512.1, WP_030876510.1, WP_030884460.1, WP_030889913.1, WP_030887295.1, WP_030885018.1, WP_030879719.1, WP_030886410.1, WP_030889342.1, WP_030874786.1